Organism: Eucalyptus grandis
Source: MapMan bin assignment (PLAZA 5.0)

Genes assigned to this bin (1):
- LOC104449795 (RNA-binding protein 7)

MapMan bin: RNA processing > RNA surveillance > exosome complex > associated co-factor activities > Nuclear Exosome Targeting (NEXT) activation complex > component RBM7
Identifier: 16.4.1.2.3.2
Parent bin: RNA processing > RNA surveillance > exosome complex > associated co-factor activities > Nuclear Exosome Targeting (NEXT) activation complex
